One subsystem of AGORA2 Lactobacillus plantarum ZJ316, a genome-scale metabolic model of Lactobacillus plantarum ZJ316, version 2.01: 8 reactions and 6 genes.
Reactions are grouped by the subsystem they have in other AGORA2 strains.

1. acyl-CoA:sphingosine N-acyltransferase
   Acyl coenzyme A + sphinganine(1+) <-> CoA + dihydroceramide + 2 H+  (cytoplasm)
   Genes: ZJ316_RS08540

2. Acyl-CoA:sphingosine N-acyltransferase
   Acyl coenzyme A + sphingosine(1+) <-> CoA + N-acylsphingosine + 2 H+  (cytoplasm)
   Genes: ZJ316_RS08540

3. CMP-2-aminoethylphosphonate: N-Acylsphingosine 2-aminoethylphosphonate transferase
   CMP-2-aminoethylphosphonate + N-acylsphingosine <-> CMP + Ceramide ciliatine + 2 H+  (cytoplasm)
   Genes: WP_015379711.1 or WP_003646392.1

4. Acyl-CoA:sphingosine N-acyltransferase
   Acyl coenzyme A + sphingosylphosphorylcholine <-> CoA + 2 H+ + sphingomyelin betaine  (cytoplasm)
   Genes: ZJ316_RS08540

5. Sphingomyelin Phosphodiesterase, EC 3.1.4.12
   H2O + sphingomyelin betaine -> choline phosphate(1-) + N-acylsphingosine + H+  (cytoplasm)
   Genes: ZJ316_RS00185

6. beta-D-Galactosyl-1,4-beta-D-glucosylceramide galactohydrolase
   beta-D-Galactosyl-1,4-beta-D-glucosylceramide + H2O <-> D-Galactose + D-glucosyl-N-acylsphingosine  (cytoplasm)
   Genes: WP_011102183.1

7. beta-D-Galactosyl-1,4-beta-D-glucosylceramide galactohydrolase
   beta-D-Galactosyl-1,4-beta-D-glucosylceramide + H2O <-> beta D-Galactose + D-glucosyl-N-acylsphingosine  (cytoplasm)
   Genes: WP_011102183.1

8. Serine C-Palmitoyltransferase, EC 2.3.1.50
   H+ + Palmitoyl-CoA (n-C16:0CoA) + L-serine -> (2S)-1-hydroxy-3-oxooctadecan-2-aminium + CO2 + CoA  (cytoplasm)
   Genes: WP_003642836.1

Genes: ZJ316_RS08540, WP_015379711.1, WP_003646392.1, WP_011102183.1, ZJ316_RS00185, WP_003642836.1

Subsystem: Sphingolipid metabolism